Purine metabolism in Carnobacterium viridans MPL 11
Subsystem of EMBL GEMs Carnobacterium viridans MPL 11, a genome-scale metabolic model of Carnobacterium viridans MPL 11. It holds 3 reactions and 3 genes.
The model file names no subsystems; reactions are grouped by the subsystem or pathway that their identifiers have in BiGG, VMH, KEGG or MetaCyc, so a group may be only a fragment of its pathway.

1. Deoxyadenosine kinase, EC 2.7.1.76
   ATP + Deoxyadenosine => ADP + DAMP + H+  (cytosol)
   Genes: WP_035023395.1

2. Deoxyguanosine kinase, EC 2.7.1.113, 2.7.1.145, 2.7.1.74
   ATP + Deoxyguanosine => ADP + DGMP + H+  (cytosol)
   Genes: WP_089976845.1

3. Nucleoside diphosphate kinase  ATPIDP, EC 2.7.4.6
   ATP + IDP => ADP + ITP  (cytosol)
   Genes: WP_089976173.1

Genes: WP_035023395.1, WP_089976845.1, WP_089976173.1